A KEGG organism pathway
Organism: Streptomyces ferrugineus (Prokaryotes > Bacteria > Actinomycetota > Streptomyces)
Derived from the reference map by orthology, which does not show that the pathway is active here.

Reaction sequence 1:
Step 1: L-Glutamate => N-Acetyl-L-glutamate. Acetyl-CoA + L-Glutamate <=> CoA + N-Acetyl-L-glutamate (R00259, EC 2.3.1.1). Catalysed by amino-acid N-acetyltransferase: IM697_42040; glutamate N-acetyltransferase / amino-acid N-acetyltransferase: argJ (IM697_14680); N-acetylglutamate synthase: IM697_38195.
Step 2: N-Acetyl-L-glutamate => N-Acetyl-L-glutamate 5-phosphate. ATP + N-Acetyl-L-glutamate <=> ADP + N-Acetyl-L-glutamate 5-phosphate (R02649, EC 2.7.2.8). Catalysed by acetylglutamate kinase: argB (IM697_14685), argB (IM697_29535).
Step 3: N-Acetyl-L-glutamate 5-phosphate => N-Acetyl-L-glutamate 5-semialdehyde. N-Acetyl-L-glutamate 5-semialdehyde + Orthophosphate + NADP+ <=> N-Acetyl-L-glutamate 5-phosphate + NADPH + H+ (R03443, EC 1.2.1.38). Catalysed by N-acetyl-gamma-glutamyl-phosphate reductase: IM697_14675.
Step 4: N-Acetyl-L-glutamate 5-semialdehyde => N-Acetylornithine. N-Acetylornithine + 2-Oxoglutarate <=> N-Acetyl-L-glutamate 5-semialdehyde + L-Glutamate (R02283, EC 2.6.1.11). Catalysed by acetylornithine/N-succinyldiaminopimelate aminotransferase: IM697_14690.
Step 5: N-Acetylornithine => L-Ornithine. N-Acetylornithine + H2O <=> Acetate + L-Ornithine (R00669, EC 3.5.1.16). Catalysed by acetylornithine deacetylase: IM697_09835. Alternatively: N-Acetylornithine + L-Glutamate <=> L-Ornithine + N-Acetyl-L-glutamate (R02282, EC 2.3.1.35). Catalysed by glutamate N-acetyltransferase / amino-acid N-acetyltransferase: argJ.

Reaction sequence 2:
Step 1: Ammonia => L-Glutamine. ATP + L-Glutamate + Ammonia <=> ADP + Orthophosphate + L-Glutamine (R00253, EC 6.3.1.2). Catalysed by glutamine synthetase: glnA (IM697_10625), IM697_10805, glnA (IM697_10850), IM697_14525, IM697_27580.
Step 2: L-Glutamine => Carbamoyl phosphate. 2 ATP + L-Glutamine + HCO3- + H2O <=> 2 ADP + Orthophosphate + L-Glutamate + Carbamoyl phosphate (R00575, EC 6.3.5.5). Catalysed by carbamoyl-phosphate synthase large subunit: carB (IM697_15255); carbamoyl-phosphate synthase small subunit: carA (IM697_15250).
Step 3: Carbamoyl phosphate => L-Citrulline. Carbamoyl phosphate + L-Ornithine <=> Orthophosphate + L-Citrulline (R01398, EC 2.1.3.3). Catalysed by ornithine carbamoyltransferase: argF (IM697_33355).
Step 4: L-Citrulline => N-(L-Arginino)succinate. ATP + L-Citrulline + L-Aspartate <=> AMP + Diphosphate + N-(L-Arginino)succinate (R01954, EC 6.3.4.5). Catalysed by argininosuccinate synthase: argG (IM697_33270).
Step 5: N-(L-Arginino)succinate => L-Arginine. N-(L-Arginino)succinate <=> Fumarate + L-Arginine (R01086, EC 4.3.2.1). Catalysed by argininosuccinate lyase: argH (IM697_14730).
Step 6: L-Arginine => CO2 + Ammonia. L-Arginine + 2 H2O <=> L-Ornithine + CO2 + 2 Ammonia (R13308, EC 3.5.3.27). Catalysed by arginine dihydrolase: IM697_16915.

Further reactions:
  N-Acetyl-L-citrulline => L-Citrulline. N-Acetyl-L-citrulline + H2O <=> Acetate + L-Citrulline (R09107, EC 3.5.1.16). Catalysed by acetylornithine deacetylase: IM697_09835.
  L-Arginine => L-Ornithine + Urea. L-Arginine + H2O <=> L-Ornithine + Urea (R00551, EC 3.5.3.1). Catalysed by arginase: IM697_25220.
  L-Glutamate <=> Ammonia. L-Glutamate + NAD+ + H2O <=> 2-Oxoglutarate + Ammonia + NADH + H+ (R00243, EC 1.4.1.2, 1.4.1.3). Catalysed by glutamate dehydrogenase (NAD(P)+): IM697_21860, IM697_23200, IM697_28395; glutamate dehydrogenase: IM697_06060.
  Ammonia <=> Carbamoyl phosphate. ATP + Ammonia + HCO3- <=> ADP + Carbamoyl phosphate + H2O (R00150, EC 2.7.2.2). Catalysed by carbamate kinase: IM697_26375.
  L-Glutamate <=> Ammonia. L-Glutamate + NADP+ + H2O <=> 2-Oxoglutarate + Ammonia + NADPH + H+ (R00248, EC 1.4.1.3). Catalysed by glutamate dehydrogenase (NAD(P)+): IM697_21860, IM697_23200, IM697_28395.
  L-Arginine <=> L-Citrulline. L-Arginine + H2O <=> L-Citrulline + Ammonia (R00552, EC 3.5.3.6). Catalysed by arginine deiminase: IM697_33360.
  L-Glutamine => Ammonia. L-Glutamine + H2O <=> L-Glutamate + Ammonia (R00256, EC 3.5.1.2, 6.3.5.5). Catalysed by glutaminase: IM697_26700; carbamoyl-phosphate synthase large subunit: carB; carbamoyl-phosphate synthase small subunit: carA; phosphoribosylformylglycinamidine synthase subunit PurQ / glutaminase: purQ (IM697_02290).
  Urea <=> Urea-1-carboxylate. ATP + Urea + HCO3- <=> ADP + Orthophosphate + Urea-1-carboxylate (R00774, EC 6.3.4.6). Catalysed by urea/guanidine carboxylase: uca (IM697_21605).
  Urea-1-carboxylate => CO2. Urea-1-carboxylate + H2O <=> 2 CO2 + 2 Ammonia (R00005, EC 3.5.1.54). Catalysed by allophanate hydrolase: IM697_21600.
  Urea => Ammonia + HCO3-. Urea + 2 H2O <=> HCO3- + 2 Ammonia (R13420, EC 3.5.1.5). Catalysed by urease subunit alpha: IM697_16875, IM697_35610; urease subunit beta: IM697_16870; urease subunit gamma: IM697_16865; urease subunit gamma/beta: ureA (IM697_35615).
  2-Oxoglutarate => L-Glutamate. L-Alanine + 2-Oxoglutarate <=> Pyruvate + L-Glutamate (R00258, EC 2.6.1.2). Catalysed by alanine-synthesizing transaminase: IM697_31585, IM697_38930.
  2-Oxoglutarate => L-Glutamate. L-Aspartate + 2-Oxoglutarate <=> Oxaloacetate + L-Glutamate (R00355, EC 2.6.1.1). Catalysed by aspartate aminotransferase: IM697_40855.

Compounds on the reference map, across all species:
CO2; Ammonia; L-Glutamate; 2-Oxoglutarate; L-Aspartate; L-Arginine; L-Glutamine; L-Ornithine; Urea; Fumarate; Carbamoyl phosphate; L-Citrulline; N-Acetylornithine; N-Acetyl-L-glutamate; Urea-1-carboxylate; N-Acetyl-L-glutamate 5-semialdehyde; N-(L-Arginino)succinate; N-Acetyl-L-glutamate 5-phosphate; N-Acetyl-L-citrulline; LysW-L-glutamate; LysW-L-glutamyl 5-phosphate; LysW-L-glutamate 5-semialdehyde; LysW-L-ornithine

The pathway described above: Arginine biosynthesis - Streptomyces ferrugineus
KEGG pathway sfeu00220
Class: Metabolism > Amino acid metabolism

Modules complete in this genome:
  Ornithine biosynthesis, glutamate => ornithine (M00028)
  Arginine biosynthesis, ornithine => arginine (M00844)
  Ornithine-ammonia cycle (M00978)

Related pathways:
  Citrate cycle (TCA cycle); Pyrimidine metabolism; Alanine, aspartate and glutamate metabolism; Arginine and proline metabolism; D-Amino acid metabolism; Nitrogen metabolism
